# EIF3C
Organism: Homo sapiens
Evidence: text mining, prediction, high-throughput screens or automatic expansion of pathway diagrams; not curated as such by hand
Identifier: Q99613
Protein name: Eukaryotic translation initiation factor 3 subunit C

Text-mined or predicted regulation:
- CDK2 (Cyclin-dependent kinase 2) acts on EIF3C [NetworKIN; PMID 17570479]
- CSNK2A2 (Casein kinase II subunit alpha') acts on EIF3C [NetworKIN; PMID 17570479]
- PRKDC (DNA-dependent protein kinase catalytic subunit) acts on EIF3C [NetworKIN; PMID 17570479]
- Transcription factors without a cited paper, each regulates transcription of EIF3C: CTCF [HOCOMOCO, JASPAR, PAZAR, DoRothEA confidence C]; E2F1, FOXA1, TFAP2C [PAZAR, DoRothEA confidence D]
- Phosphorylation at Ser39 by CSNK2A2 [KEA; PMID 17570479]
- Phosphorylation at Ser166 by CSNK2A2 [KEA; PMID 17570479]
- Phosphorylation at Thr524 by CDK2 [KEA; PMID 17570479]
- Phosphorylation at Ser909 by PRKDC [KEA; PMID 17570479]